Phytohormone action > jasmonic acid > biosynthesis > acyl-CoA thioesterase (ACH)
Davidia involucrata, MapMan bin assignment (PLAZA 5.0)

Identifier: 11.7.1.9
Parent bin: Phytohormone action > jasmonic acid > biosynthesis

Genes assigned to this bin (1):
- Dinv43809
